Galactose metabolism in Oxalobacter paraformigenes

Class: Carbohydrate metabolism. Proteins placed by automatic annotation (unreviewed entries).

Member: UDP-glucose 4-epimerase (EC 5.1.3.2). Genes: OFAG_00463 (C3X274)
  UDP-alpha-D-glucose = UDP-alpha-D-galactose [RHEA:22168]
